# Thiamine metabolism - Maylandia zebra (zebra mbuna)
KEGG pathway mze00730
Organism: Maylandia zebra (zebra mbuna) (Eukaryotes > Animals > Fishes > other Teleostei)
Derived from the reference map by orthology, which does not show that the pathway is active here.
Class: Metabolism > Metabolism of cofactors and vitamins

## Reactions
Thiamin monophosphate => Thiamine. Thiamin monophosphate + H2O <=> Thiamine + Orthophosphate (R02135, EC 3.1.3.1, 3.1.3.2). Catalysed by alkaline phosphatase: alpi.1 (101464348), 101464818, alpl (101464864), alp3 (101483316); low molecular weight phosphotyrosine protein phosphatase: acp1 (101468142).
Thiamine => Thiamin diphosphate. ATP + Thiamine <=> AMP + Thiamin diphosphate (R00619, EC 2.7.6.2). Catalysed by thiamine pyrophosphokinase: tpk1 (101468059).
Thiamin diphosphate => Thiamin monophosphate. Thiamin diphosphate + H2O <=> Thiamin monophosphate + Orthophosphate (R00615, EC 3.6.1.15). Catalysed by nucleoside-triphosphatase: ntpcr (101473730).
Thiamin triphosphate => Thiamin diphosphate. Thiamin triphosphate + H2O <=> Thiamin diphosphate + Orthophosphate (R00618, EC 3.6.1.28). Catalysed by thiamine-triphosphatase: thtpa (101465435).
Thiamin diphosphate => Thiamin triphosphate. Thiamin diphosphate + ADP <=> Thiamin triphosphate + AMP (R11319, EC 2.7.4.3). Catalysed by adenylate kinase: ak7a (101464022), ak5 (101475453), ak8 (101480948), ak1 (101484966), ak4 (101485516), ak7b (101485946), ak2 (112430163).
[Enzyme]-cysteine + L-Cysteine => [Enzyme]-S-sulfanylcysteine. [Enzyme]-cysteine + L-Cysteine <=> [Enzyme]-S-sulfanylcysteine + L-Alanine (R07460, EC 2.8.1.7). Catalysed by cysteine desulfurase: nfs1 (101486290).

## Compounds on the reference map, across all species
NAD+; Pyridoxal phosphate; Pyruvate; Glycine; Thiamin diphosphate; L-Tyrosine; L-Cysteine; D-Glyceraldehyde 3-phosphate; Thiamine; Thiamin monophosphate; 4-Amino-5-hydroxymethyl-2-methylpyrimidine; Thiamine acetic acid; Thiamin triphosphate; Aminoimidazole ribotide; 5-(2-Hydroxyethyl)-4-methylthiazole; 4-Methyl-5-(2-phosphooxyethyl)thiazole; 4-Amino-2-methyl-5-(phosphooxymethyl)pyrimidine; 4-Amino-5-hydroxymethyl-2-methylpyrimidine diphosphate; Thiamine aldehyde; 1-Deoxy-D-xylulose 5-phosphate; Iminoglycine; Sulfur-carrier protein; [Enzyme]-cysteine; [Enzyme]-S-sulfanylcysteine; Adenylyl-[sulfur-carrier protein]; Thiocarboxy-[sulfur-carrier protein]; N-Formyl-4-amino-5-aminomethyl-2-methylpyrimidine; 2-[(2R,5Z)-2-Carboxy-4-methylthiazol-5(2H)-ylidene]ethyl phosphate; 2-(2-Carboxy-4-methylthiazol-5-yl)ethyl phosphate; 4-Amino-5-aminomethyl-2-methylpyrimidine; ADP-5-ethyl-4-methylthiazole-2-carboxylate

## Related pathways
Glycolysis / Gluconeogenesis; Purine metabolism; Glycine, serine and threonine metabolism; Cysteine and methionine metabolism; Phenylalanine, tyrosine and tryptophan biosynthesis; Vitamin B6 metabolism
